Organism: Mycobacterium basiliense. Proteins placed by automatic annotation (unreviewed entries).

Other members. Genes: lspA (MB901379_02196, A0A3S4BF63)

Pathway: lipoprotein biosynthesis (signal peptide cleavage) (protein modification) in Mycobacterium basiliense.
